L-valine biosynthesis in Bacillus oleivorans

Class: Amino-acid biosynthesis. Proteins placed by automatic annotation (unreviewed entries).

Sub-pathway: L-valine from pyruvate
Step 1 of 4: acetolactate synthase (EC 2.2.1.6). Genes: SAMN05877753_105128 (A0A285CUX5), SAMN05877753_105129 (A0A285CUZ6)
  2 pyruvate + H(+) = (2S)-2-acetolactate + CO2 [RHEA:25249]
Step 2 of 4: ketol-acid reductoisomerase (NADP(+)) (EC 1.1.1.86); ketol-acid reductoisomerase [NAD(P)(+)] (EC 1.1.1.383). Genes: ilvC (SAMN05877753_105130, A0A285CWD6)
  (2R)-2,3-dihydroxy-3-methylbutanoate + NADP(+) = (2S)-2-acetolactate + NADPH + H(+) [RHEA:22068]
  (2R,3R)-2,3-dihydroxy-3-methylpentanoate + NADP(+) = (S)-2-ethyl-2-hydroxy-3-oxobutanoate + NADPH + H(+) [RHEA:13493]
Step 3 of 4: dihydroxy-acid dehydratase (EC 4.2.1.9). Genes: ilvD (SAMN05877753_105126, A0A285CUV8)
  (2R)-2,3-dihydroxy-3-methylbutanoate = 3-methyl-2-oxobutanoate + H2O [RHEA:24809]
  (2R,3R)-2,3-dihydroxy-3-methylpentanoate = (S)-3-methyl-2-oxopentanoate + H2O [RHEA:27694]
Step 4 of 4: branched-chain-amino-acid transaminase (EC 2.6.1.42). Genes: ilvE (SAMN05877753_105125, A0A285CWB3)
  L-isoleucine + 2-oxoglutarate = (S)-3-methyl-2-oxopentanoate + L-glutamate [RHEA:24801]
  L-leucine + 2-oxoglutarate = 4-methyl-2-oxopentanoate + L-glutamate [RHEA:18321]
  L-valine + 2-oxoglutarate = 3-methyl-2-oxobutanoate + L-glutamate [RHEA:24813]
Step 4 of 4: branched-chain-amino-acid transaminase (EC 2.6.1.42). Genes: SAMN05877753_104313 (A0A285CTB3)
  L-valine + 2-oxoglutarate = 3-methyl-2-oxobutanoate + L-glutamate [RHEA:24813]
  L-leucine + 2-oxoglutarate = 4-methyl-2-oxopentanoate + L-glutamate [RHEA:18321]
  L-isoleucine + 2-oxoglutarate = (S)-3-methyl-2-oxopentanoate + L-glutamate [RHEA:24801]
